UMP biosynthesis via salvage pathway in Rhizobium gallicum bv. gallicum R602sp

Class: Pyrimidine metabolism. Proteins placed by automatic annotation (unreviewed entries).

Sub-pathway: UMP from uracil
Step 1 of 1: uracil phosphoribosyltransferase (EC 2.4.2.9). Genes: upp (RGR602_CH00218, A0A0B4WX81)
  UMP + diphosphate = 5-phospho-alpha-D-ribose 1-diphosphate + uracil [RHEA:13017]
